Organism: Rattus norvegicus (translated from human by orthology)

Regulation collected from pathway and interaction resources:
1. A6IUK8 regulates transcription of [this gene product] [HTRIdb; PMID 21245298]
2. Binding partners, no direction known: Krt32 [HuRI, IntAct; PMID 32296183]

Target: Krt80
Identifier: Q6IMF1
Protein name: Keratin, type II cytoskeletal 80